A KEGG organism pathway
Organism: Sesamum indicum (sesame) (Eukaryotes > Plants > Eudicots > Sesame family)
Genes are placed on KEGG's reference pathway by orthology. The organism may not use every step.

Interactions and regulation (reference wiring, genes placed by orthology)
* ARA6/LOC105161310/LOC105176043 binds VPS34.
* 105158904 [RAB7A] group (105158904 [RAB7A], 105169625 [RAB7A], 105179021 [RAB7A], 105173517 [RAB7A], 105172879 [RAB7A]) binds the complex of TUA2 group (TUA2, 105167662 [TUBA], 105159636 [TUBA], 105162465 [TUBA], 105170594 [TUBA], 105177235 [TUBA]) + 105160474 [TUBB] group (105160474 [TUBB], 105159347 [TUBB], 105159935 [TUBB], 105157707 [TUBB], 105157726 [TUBB], 105162689 [TUBB], 105164095 [TUBB], 105166044 [TUBB], 105167248 [TUBB], 105175801 [TUBB]).
* TUA2 group binds 105160474 [TUBB] group.

Genes
* SYP81 (105167084): syntaxin-81 [K08492]
* 105160488: 25.3 kDa vesicle transport protein isoform X1 [K08517]
* 105157826: 25.3 kDa vesicle transport protein [K08517]
* 105163004: 25.3 kDa vesicle transport protein-like [K08517]
* LOC105161310 (105161310): ras-related protein RABF1 [K07887, K07889]
* ARA6 (105166592): ras-related protein RABF1 [K07887, K07889]
* LOC105176043 (105176043): ras-related protein RHN1 [K07887, K07889]
* VPS34 (105178723): phosphatidylinositol 3-kinase, root isoform isoform X1 [K00914; EC 2.7.1.137]
* 105157931: V-type proton ATPase catalytic subunit A [K02145; EC 7.1.2.2]
* 105157932: V-type proton ATPase catalytic subunit A [K02145; EC 7.1.2.2]
* 105173017: V-type proton ATPase subunit B 2 [K02147]
* 105169810: V-type proton ATPase subunit B1 [K02147]
* 105158179: V-type proton ATPase subunit C-like [K02148]
* 105165903: V-type proton ATPase subunit C-like [K02148]
* 105164314: V-type proton ATPase subunit D-like [K02149]
* 105174618: V-type proton ATPase subunit D [K02149]
* LOC105161496 (105161496): V-type proton ATPase subunit E2 [K02150]
* LOC105170050 (105170050): V-type proton ATPase subunit E [K02150]
* LOC105171024 (105171024): V-type proton ATPase subunit E [K02150]
* 105163329: V-type proton ATPase subunit F [K02151]
* 105166628: V-type proton ATPase subunit G 1 [K02152]
* 105179706: V-type proton ATPase subunit G 1-like [K02152]
* 105175616: V-type proton ATPase subunit G-like [K02152]
* 105174174: V-type proton ATPase subunit G 1 [K02152]
* 105176649: V-type proton ATPase subunit e1 [K02153]
* 105174920: V-type proton ATPase subunit e1 [K02153]
* 105166105: V-type proton ATPase subunit a3 [K02154]
* 105170339: V-type proton ATPase subunit a1 isoform X2 [K02154]
* 105169682: V-type proton ATPase subunit a3 [K02154]
* VHA-A1 (105170684): V-type proton ATPase subunit a1 isoform X1 [K02154]
* 105172914: V-type proton ATPase subunit a3 [K02154]
* 105167671: V-type proton ATPase subunit d1-like [K02146]
* 105177219: V-type proton ATPase subunit d2 [K02146]
* 105161187: V-type proton ATPase subunit H-like [K02144]
* 105166885: V-type proton ATPase subunit H-like [K02144]
* 105159324: V-type proton ATPase 16 kDa proteolipid subunit [K02155]
* 105166075: V-type proton ATPase 16 kDa proteolipid subunit isoform X2 [K02155]
* 105169708: V-type proton ATPase 16 kDa proteolipid subunit-like [K02155]
* 105172934: V-type proton ATPase 16 kDa proteolipid subunit [K02155]
* 105157553: V-type proton ATPase subunit c''2 [K03661]
* 105164181: V-type proton ATPase subunit c''2-like isoform X1 [K03661]
* 105158904: ras-related protein Rab7 [K07897; EC 3.6.5.2]
* 105169625: ras-related protein Rab7 [K07897; EC 3.6.5.2]
* 105179021: ras-related protein Rab7 [K07897; EC 3.6.5.2]
* 105173517: ras-related protein Rab7 [K07897; EC 3.6.5.2]
* 105172879: ras-related protein Rab7-like [K07897; EC 3.6.5.2]
* 105167662: tubulin alpha chain-like [K07374]
* 105159636: tubulin alpha-3 chain [K07374]
* 105162465: tubulin alpha-1 chain [K07374]
* TUA2 (105169351): tubulin alpha chain [K07374]
* 105170594: tubulin alpha-3 chain [K07374]
* 105177235: tubulin alpha chain [K07374]
* 105160474: tubulin beta-1 chain [K07375]
* 105159347: tubulin beta-1 chain [K07375]
* 105159935: tubulin beta-5 chain [K07375]
* 105157707: tubulin beta-8 chain-like [K07375]
* 105157726: tubulin beta-8 chain-like [K07375]
* 105162689: tubulin beta-5 chain-like [K07375]
* 105164095: tubulin beta-3 chain-like [K07375]
* 105166044: tubulin beta chain [K07375]
* 105167248: tubulin beta chain [K07375]
* 105175801: tubulin beta chain [K07375]
* 105156256: LOW QUALITY PROTEIN: putative 1-phosphatidylinositol-3-phosphate 5-kinase FAB1C [K00921; EC 2.7.1.150]
* 105157878: 1-phosphatidylinositol-3-phosphate 5-kinase FAB1B isoform X1 [K00921; EC 2.7.1.150]
* 105159518: putative 1-phosphatidylinositol-3-phosphate 5-kinase FAB1D [K00921; EC 2.7.1.150]
* 105160125: putative 1-phosphatidylinositol-3-phosphate 5-kinase FAB1C isoform X1 [K00921; EC 2.7.1.150]
* 105162882: 1-phosphatidylinositol-3-phosphate 5-kinase FAB1B [K00921; EC 2.7.1.150]
* FAB1A (105173728): 1-phosphatidylinositol-3-phosphate 5-kinase FAB1A [K00921; EC 2.7.1.150]
* FAB1D (105176346): putative 1-phosphatidylinositol-3-phosphate 5-kinase FAB1D [K00921; EC 2.7.1.150]
* SCY1 (105155655): preprotein translocase subunit SCY1, chloroplastic [K10956]
* 105179490: protein transport protein Sec61 subunit alpha-like [K10956]
* 105176927: protein transport protein Sec61 subunit alpha-like [K10956]
* 105165827: protein transport protein Sec61 subunit alpha-like [K10956]
* LOC105170314 (105170314): protein transport protein Sec61 subunit beta [K09481]
* LOC105170908 (105170908): protein transport protein Sec61 subunit beta-like [K09481]
* LOC105173299 (105173299): protein transport protein Sec61 subunit beta [K09481]
* 105166136: protein transport protein Sec61 subunit gamma-1 [K07342]
* 105177433: protein transport protein Sec61 subunit gamma [K07342]
* 105155213: calreticulin [K08057]
* CRT3 (105161224): calreticulin-3 [K08057]
* 105172424: calreticulin [K08057]
* 105172425: calreticulin-like [K08057]
* 105165487: calnexin homolog 1 [K08054]
* 105157182: rac-like GTP-binding protein 3 isoform X1 [K04392]
* 105165993: rac-like GTP-binding protein RAC1 [K04392]
* 105162597: rac-like GTP-binding protein RHO1 [K04392]
* 105169789: rac-like GTP-binding protein 5 [K04392]
* 105168718: rac-like GTP-binding protein ARAC8 [K04392]
* 105173036: rac-like GTP-binding protein 5 [K04392]
* 105173458: rac-like GTP-binding protein 5 [K04392]
* ROP9 (105173531): rac-like GTP-binding protein ARAC7 isoform X1 [K04392]
* 105178174: rac-like GTP-binding protein RHO1 [K04392]
* 105175592: rac-like GTP-binding protein RAC13 [K04392]
* 105167873: rac-like GTP-binding protein RAC13 [K04392]

This pathway is Phagosome - Sesamum indicum (sesame).
KEGG pathway sind04145
Class: Cellular Processes > Transport and catabolism

Phagocytosis is the process of taking in relatively large particles by a cell, and is a central mechanism in the tissue remodeling, inflammation, and defense against infectious agents. A phagosome is formed when the specific receptors on the phagocyte surface recognize ligands on the particle surface. After formation, nascent phagosomes progressively acquire digestive characteristics. This maturation of phagosomes involves regulated interaction with the other membrane organelles, including recycling endosomes, late endosomes and lysosomes. The fusion of phagosomes and lysosomes releases toxic products that kill most bacteria and degrade them into fragments. However, some bacteria have strategies to escape the bactericidal mechanisms associated with phagocytosis and survive within host phagocytes.
